Taurine and hypotaurine metabolism - Tardiphaga robiniae
KEGG pathway trb00430
Organism: Tardiphaga robiniae (Prokaryotes > Bacteria > Alphaproteobacteria > Tardiphaga)
Projected from a reference pathway through KEGG orthologs, so not all of it need apply to this organism.
Class: Metabolism > Metabolism of other amino acids

[Reactions]
  Acetyl phosphate <=> Acetate. ATP + Acetate <=> ADP + Acetyl phosphate (R00315, EC 2.7.2.1). Catalysed by acetate kinase: HB776_18700.
  L-Glutamate => 2-Oxoglutarate. L-Glutamate + NAD+ + H2O <=> 2-Oxoglutarate + Ammonia + NADH + H+ (R00243, EC 1.4.1.2). Catalysed by glutamate dehydrogenase: HB776_27360.
  Taurine => 5-L-Glutamyl-taurine. (5-L-Glutamyl)-peptide + Taurine <=> Peptide + 5-L-Glutamyl-taurine (R01687, EC 2.3.2.2). Catalysed by gamma-glutamyltranspeptidase / glutathione hydrolase: HB776_26790, ggt (HB776_23875), ggt (HB776_29295).
